NAD(+) biosynthesis in Sphingomonas psychrotolerans

Class: Cofactor biosynthesis. Proteins placed by automatic annotation (unreviewed entries).

Sub-pathway: iminoaspartate from L-aspartate (oxidase route)
Step 1 of 1: L-aspartate oxidase (EC 1.4.3.16). Genes: CVN68_16650 (A0A2K8MHR1)
  L-aspartate + O2 = iminosuccinate + H2O2 [RHEA:25876]

Sub-pathway: quinolinate from iminoaspartate
Step 1 of 1: quinolinate synthase (EC 2.5.1.72). Genes: nadA (CVN68_21085, A0A2K8MJS6)
  iminosuccinate + dihydroxyacetone phosphate = quinolinate + phosphate + 2 H2O + H(+) [RHEA:25888]

Sub-pathway: nicotinate D-ribonucleotide from quinolinate
Step 1 of 1: nicotinate-nucleotide diphosphorylase (carboxylating) (EC 2.4.2.19). Genes: nadC (CVN68_21115, A0A2K8MJU2)
  nicotinate beta-D-ribonucleotide + CO2 + diphosphate = quinolinate + 5-phospho-alpha-D-ribose 1-diphosphate + 2 H(+) [RHEA:12733]

Sub-pathway: deamido-NAD(+) from nicotinate D-ribonucleotide
Step 1 of 1: nicotinate-nucleotide adenylyltransferase (EC 2.7.7.18). Genes: nadD (CVN68_12985, A0A2K8MFX0)
  nicotinate beta-D-ribonucleotide + ATP + H(+) = deamido-NAD(+) + diphosphate [RHEA:22860]

Sub-pathway: NAD(+) from deamido-NAD(+) (L-Gln route)
Step 1 of 1: NAD(+) synthase (glutamine-hydrolyzing) (EC 6.3.5.1). Genes: nadE (CVN68_01500, A0A2K8ME60)
  deamido-NAD(+) + L-glutamine + ATP + H2O = L-glutamate + AMP + diphosphate + NAD(+) + H(+) [RHEA:24384]
